Pathway: Steroid biosynthesis - Halapricum desulfuricans
KEGG pathway hds00100
Organism: Halapricum desulfuricans (Prokaryotes > Archaea > Methanobacteriota > Halapricum)
Derived from the reference map by orthology, which does not show that the pathway is active here.
Class: Metabolism > Lipid metabolism

Reactions
trans,trans-Farnesyl diphosphate => Presqualene diphosphate. 2 trans,trans-Farnesyl diphosphate <=> Diphosphate + Presqualene diphosphate (R00702, EC 2.5.1.21). Catalysed by farnesyl-diphosphate farnesyltransferase: erg92 (HSR122_1540).
Presqualene diphosphate => Squalene. Presqualene diphosphate + NADPH + H+ <=> Diphosphate + Squalene + NADP+ (R02872, EC 2.5.1.21). Catalysed by farnesyl-diphosphate farnesyltransferase: erg92.
